Organism: Zea mays
Source: MapMan bin assignment (MapMan store resource 537)

Genes assigned to this bin (1):
- LOC103635674 (SBP-transcription factor 11)

MapMan bin: Nutrient uptake > transition metal homeostasis > regulation > regulatory protein (SPL7) of copper homeostasis
Identifier: 25.4.2.1
Parent bin: Nutrient uptake > transition metal homeostasis > regulation
